RNA processing > RNA modification > thiolation > CTU1-URM1 pathway > CTU1-CTU2 tRNA thiouridylase complex > component CTU1
Anthoceros agrestis, MapMan bin assignment (PLAZA 5.0)

Identifier: 16.5.5.1.4.1
Parent bin: RNA processing > RNA modification > thiolation > CTU1-URM1 pathway > CTU1-CTU2 tRNA thiouridylase complex

Genes assigned to this bin (1):
- AagrBONN_evm.TU.Sc2ySwM_344.4630
